Organism: Punica granatum
Source: MapMan bin assignment (PLAZA 5.0)

Genes assigned to this bin (3):
- PGR042G1488
- PGR142G0227
- PGR031G2054

MapMan bin: Cell cycle organisation > organelle division > plastid division > ARC5-recruitment factor (PDV)
Identifier: 13.6.1.4
Parent bin: Cell cycle organisation > organelle division > plastid division
